Purine and Pyrimidine Biosynthesis in Rheinheimera salexigens KH87
Subsystem of EMBL GEMs Rheinheimera salexigens KH87, a genome-scale metabolic model of Rheinheimera salexigens KH87. It holds 23 reactions and 25 genes.
The model file names no subsystems; reactions are grouped by the subsystem or pathway that their identifiers have in BiGG, VMH, KEGG or MetaCyc, so a group may be only a fragment of its pathway.

1. Adenylosuccinate synthase, EC 6.3.4.4
   L-Aspartate + GTP + IMP -> N6-(1,2-Dicarboxyethyl)-AMP + GDP + 2 H+ + Phosphate  (cytosol)
   Genes: WP_070050304.1

2. Adenylsuccinate lyase, EC 4.3.2.2
   N6-(1,2-Dicarboxyethyl)-AMP <-> AMP + Fumarate  (cytosol)
   Genes: WP_070049041.1

3. Adenylosuccinate lyase, EC 4.3.2.2
   (S)-2-[5-Amino-1-(5-phospho-D-ribosyl)imidazole-4-carboxamido]succinate <-> 5-Amino-1-(5-Phospho-D-ribosyl)imidazole-4-carboxamide + Fumarate  (cytosol)
   Genes: WP_070049041.1

4. Phosphoribosylaminoimidazolecarboxamide formyltransferase, EC 2.1.2.3
   10-Formyltetrahydrofolate + 5-Amino-1-(5-Phospho-D-ribosyl)imidazole-4-carboxamide <-> 5-Formamido-1-(5-phospho-D-ribosyl)imidazole-4-carboxamide + 5,6,7,8-Tetrahydrofolate  (cytosol)
   Genes: WP_070048401.1

5. IMP cyclohydrolase, EC 3.5.4.10
   H2O + IMP <-> 5-Formamido-1-(5-phospho-D-ribosyl)imidazole-4-carboxamide  (cytosol)
   Genes: WP_070048401.1

6. Phosphoribosylglycinamide formyltransferase, EC 2.1.2.2
   10-Formyltetrahydrofolate + N1-(5-Phospho-D-ribosyl)glycinamide <-> N2-Formyl-N1-(5-phospho-D-ribosyl)glycinamide + H+ + 5,6,7,8-Tetrahydrofolate  (cytosol)
   Genes: WP_070048786.1 or WP_070049998.1

7. Phosphoribosylformylglycinamidine synthase, EC 6.3.5.3
   ATP + N2-Formyl-N1-(5-phospho-D-ribosyl)glycinamide + L-Glutamine + H2O -> ADP + 2-(Formamido)-N1-(5-phospho-D-ribosyl)acetamidine + L-Glutamate + H+ + Phosphate  (cytosol)
   Genes: WP_070050962.1

8. Phosphoribosylaminoimidazole synthase, EC 6.3.3.1
   ATP + 2-(Formamido)-N1-(5-phospho-D-ribosyl)acetamidine -> ADP + 5-amino-1-(5-phospho-D-ribosyl)imidazole + 2 H+ + Phosphate  (cytosol)
   Genes: WP_070049997.1

9. Phosphoribosylaminoimidazole carboxylase, EC 6.3.4.18
   5-amino-1-(5-phospho-D-ribosyl)imidazole + ATP + Bicarbonate -> 5-phosphoribosyl-5-carboxyaminoimidazole + ADP + H+ + Phosphate  (cytosol)
   Genes: WP_070047858.1

10. Phosphoribosylaminoimidazole carboxylase (mutase rxn), EC 5.4.99.18
   5-amino-1-(5-phospho-D-ribosyl)imidazole-4-carboxylate <-> 5-phosphoribosyl-5-carboxyaminoimidazole  (cytosol)
   Genes: WP_070047857.1

11. Aspartate carbamoyltransferase, EC 2.1.3.2
   L-Aspartate + Carbamoyl phosphate -> N-Carbamoyl-L-aspartate + H+ + Phosphate  (cytosol)
   Genes: WP_070048625.1

12. Dihydroorotase, EC 3.5.2.3
   (S)-Dihydroorotate + H2O <-> N-Carbamoyl-L-aspartate + H+  (cytosol)
   Genes: WP_070048139.1 or WP_070048625.1 or WP_083256572.1

13. CTP synthase (glutamine), EC 6.3.4.2
   ATP + L-Glutamine + H2O + UTP -> ADP + CTP + L-Glutamate + 2 H+ + Phosphate  (cytosol)
   Genes: WP_070048698.1

14. Dihydoorotic acid dehydrogenase (quinone8)
   (S)-Dihydroorotate + Ubiquinone-8 -> Orotate + Ubiquinol-8  (cytosol)
   Genes: WP_070049344.1

15. Orotate phosphoribosyltransferase, EC 2.4.2.10
   Orotidine 5'-phosphate + Diphosphate <-> Orotate + 5-Phospho-alpha-D-ribose 1-diphosphate  (cytosol)
   Genes: WP_070048282.1

16. Glutamine phosphoribosyldiphosphate amidotransferase, EC 2.4.2.14
   L-Glutamine + H2O + 5-Phospho-alpha-D-ribose 1-diphosphate -> L-Glutamate + Diphosphate + 5-Phospho-beta-D-ribosylamine  (cytosol)
   Genes: WP_070048831.1

17. Phosphoribosylglycinamide synthase, EC 6.3.4.13
   ATP + Glycine + 5-Phospho-beta-D-ribosylamine <-> ADP + N1-(5-Phospho-D-ribosyl)glycinamide + H+ + Phosphate  (cytosol)
   Genes: WP_070048405.1

18. GAR transformylase-T, EC 2.1.2.-
   ATP + Formate + N1-(5-Phospho-D-ribosyl)glycinamide -> ADP + N2-Formyl-N1-(5-phospho-D-ribosyl)glycinamide + H+ + Phosphate  (cytosol)
   Genes: WP_070050802.1

19. Dihydroorotic acid (menaquinone-8)
   (S)-Dihydroorotate + Menaquinone 8 -> Menaquinol 8 + Orotate  (cytosol)
   Genes: WP_070049344.1

20. IMP dehydrogenase, EC 1.1.1.205
   H2O + IMP + Nicotinamide adenine dinucleotide -> H+ + Nicotinamide adenine dinucleotide - reduced + Xanthosine 5'-phosphate  (cytosol)
   Genes: WP_070048428.1 or WP_070048911.1 or WP_070049120.1 or WP_070049398.1

21. GMP synthase, EC 6.3.5.2
   ATP + L-Glutamine + H2O + Xanthosine 5'-phosphate -> AMP + L-Glutamate + GMP + 2 H+ + Diphosphate  (cytosol)
   Genes: WP_070048429.1

22. Orotidine-5'-phosphate decarboxylase, EC 4.1.1.23
   H+ + Orotidine 5'-phosphate -> CO2 + UMP  (cytosol)
   Genes: WP_070049216.1

23. Phosphoribosylaminoimidazolesuccinocarboxamide synthase, EC 6.3.2.6
   5-amino-1-(5-phospho-D-ribosyl)imidazole-4-carboxylate + L-Aspartate + ATP -> (S)-2-[5-Amino-1-(5-phospho-D-ribosyl)imidazole-4-carboxamido]succinate + ADP + H+ + Phosphate  (cytosol)
   Genes: WP_070049432.1

Genes: WP_070049041.1, WP_070050304.1, WP_070048401.1, WP_070047858.1, WP_070047857.1, WP_070048625.1, WP_070048698.1, WP_070049344.1, WP_070048139.1, WP_083256572.1, WP_070048786.1, WP_070049998.1, WP_070050802.1, WP_070048831.1, WP_070048429.1, WP_070048428.1, WP_070048911.1, WP_070049120.1, WP_070049398.1, WP_070049216.1, WP_070048282.1, WP_070048405.1, WP_070049997.1, WP_070049432.1, WP_070050962.1